Hexose metabolism in Anoxybacillus ayderensis

Class: Carbohydrate metabolism. Proteins placed by automatic annotation (unreviewed entries).

Member: aldose 1-epimerase (EC 5.1.3.3). Genes: JV16_01331 (A0A0D0HQR4)
  alpha-D-glucose = beta-D-glucose [RHEA:10264]
